# glysoja_028033 targets

Organism: Glycine soja
Source: PlantRegMap
Method: promoter scan with the factor's binding motif, no further support

Genes with the motif in their promoter (537):
glysoja_031924 glysoja_000313 glysoja_044163 glysoja_006772 glysoja_014944 glysoja_018881 glysoja_013321 glysoja_025724 glysoja_036124 glysoja_020656 glysoja_006697 glysoja_033438 glysoja_006524 glysoja_002309 glysoja_029737 glysoja_046980 glysoja_049770 glysoja_034844 glysoja_016044 glysoja_002097 glysoja_028631 glysoja_013710 glysoja_011284 glysoja_037496 glysoja_033264
glysoja_024323 glysoja_009176 glysoja_041447 glysoja_004279 glysoja_003189 glysoja_046602 glysoja_028258 glysoja_025619 glysoja_034980 glysoja_026467 glysoja_045184 glysoja_000315 glysoja_011992 glysoja_048727 glysoja_036833 glysoja_020588 glysoja_004907 glysoja_017796 glysoja_019452 glysoja_009346 glysoja_019572 glysoja_045819 glysoja_021262 glysoja_005263 glysoja_013922
glysoja_003714 glysoja_006942 glysoja_006204 glysoja_043845 glysoja_042971 glysoja_007677 glysoja_026860 glysoja_005992 glysoja_025071 glysoja_027674 glysoja_037993 glysoja_006811 glysoja_024710 glysoja_024570 glysoja_046001 glysoja_042364 glysoja_044915 glysoja_005928 glysoja_029096 glysoja_029038 glysoja_041338 glysoja_030652 glysoja_028246 glysoja_020688 glysoja_049835
glysoja_003249 glysoja_008860 glysoja_011970 glysoja_035537 glysoja_012635 glysoja_032486 glysoja_001477 glysoja_011960 glysoja_033422 glysoja_020876 glysoja_048194 glysoja_040987 glysoja_018863 glysoja_046618 glysoja_039448 glysoja_030777 glysoja_041722 glysoja_042371 glysoja_031461 glysoja_009598 glysoja_021032 glysoja_020635 glysoja_013973 glysoja_016510 glysoja_024575
glysoja_018272 glysoja_005644 glysoja_010568 glysoja_007907 glysoja_014230 glysoja_016488 glysoja_012874 glysoja_029331 glysoja_007846 glysoja_010932 glysoja_005583 glysoja_028623 glysoja_049121 glysoja_038014 glysoja_019484 glysoja_038459 glysoja_000813 glysoja_027708 glysoja_029261 glysoja_040340 glysoja_023243 glysoja_029098 glysoja_049434 glysoja_008203 glysoja_014599
glysoja_015960 glysoja_030859 glysoja_007448 glysoja_029080 glysoja_036001 glysoja_001197 glysoja_021234 glysoja_003794 glysoja_049713 glysoja_005773 glysoja_046601 glysoja_020994 glysoja_008886 glysoja_043763 glysoja_043335 glysoja_016536 glysoja_010228 glysoja_007008 glysoja_038987 glysoja_015566 glysoja_037701 glysoja_013888 glysoja_033840 glysoja_029066 glysoja_024952
glysoja_041568 glysoja_020939 glysoja_008657 glysoja_021736 glysoja_045297 glysoja_049534 glysoja_048989 glysoja_036665 glysoja_037998 glysoja_031232 glysoja_049531 glysoja_002425 glysoja_044819 glysoja_024932 glysoja_012517 glysoja_034735 glysoja_022090 glysoja_043105 glysoja_020266 glysoja_013592 glysoja_018514 glysoja_050371 glysoja_036992 glysoja_003171 glysoja_024175
glysoja_003979 glysoja_024631 glysoja_026711 glysoja_027497 glysoja_031305 glysoja_005510 glysoja_007859 glysoja_017309 glysoja_039211 glysoja_003854 glysoja_039807 glysoja_035846 glysoja_003460 glysoja_014696 glysoja_040828 glysoja_035418 glysoja_047806 glysoja_035187 glysoja_006625 glysoja_031606 glysoja_044015 glysoja_003300 glysoja_031866 glysoja_026727 glysoja_015136
glysoja_037207 glysoja_047556 glysoja_021388 glysoja_015199 glysoja_026750 glysoja_038390 glysoja_049049 glysoja_011418 glysoja_013774 glysoja_036671 glysoja_021525 glysoja_010330 glysoja_044442 glysoja_023936 glysoja_000753 glysoja_030034 glysoja_005477 glysoja_009328 glysoja_009686 glysoja_028558 glysoja_008751 glysoja_008669 glysoja_045072 glysoja_038287 glysoja_019138
glysoja_031773 glysoja_035739 glysoja_034294 glysoja_013374 glysoja_029937 glysoja_018790 glysoja_009147 glysoja_018479 glysoja_016810 glysoja_011799 glysoja_006324 glysoja_039750 glysoja_003652 glysoja_033916 glysoja_020522 glysoja_035427 glysoja_050321 glysoja_043593 glysoja_000093 glysoja_016319 glysoja_036788 glysoja_021868 glysoja_015814 glysoja_002460 glysoja_024161
glysoja_024379 glysoja_015972 glysoja_047419 glysoja_033240 glysoja_030914 glysoja_043376 glysoja_020069 glysoja_021707 glysoja_015246 glysoja_012452 glysoja_016629 glysoja_043921 glysoja_042490 glysoja_029727 glysoja_039232 glysoja_045803 glysoja_027354 glysoja_003635 glysoja_045475 glysoja_014495 glysoja_000131 glysoja_011509 glysoja_002814 glysoja_047406 glysoja_002453
glysoja_046491 glysoja_014169 glysoja_034602 glysoja_043298 glysoja_021392 glysoja_036228 glysoja_003153 glysoja_004084 glysoja_029654 glysoja_018991 glysoja_047817 glysoja_001179 glysoja_046992 glysoja_029257 glysoja_035784 glysoja_039024 glysoja_041936 glysoja_003632 glysoja_026124 glysoja_043345 glysoja_016494 glysoja_000481 glysoja_019900 glysoja_020174 glysoja_008789
glysoja_007648 glysoja_045874 glysoja_049192 glysoja_009941 glysoja_039639 glysoja_019237 glysoja_031423 glysoja_043441 glysoja_036264 glysoja_007197 glysoja_002504 glysoja_020873 glysoja_024653 glysoja_022324 glysoja_008034 glysoja_017488 glysoja_023546 glysoja_027912 glysoja_047002 glysoja_008214 glysoja_036751 glysoja_033673 glysoja_007511 glysoja_009082 glysoja_008798
glysoja_023822 glysoja_040498 glysoja_021973 glysoja_005899 glysoja_006077 glysoja_030340 glysoja_038861 glysoja_038699 glysoja_017997 glysoja_039028 glysoja_040089 glysoja_010209 glysoja_024869 glysoja_024512 glysoja_012234 glysoja_034937 glysoja_034773 glysoja_010353 glysoja_047700 glysoja_030544 glysoja_007007 glysoja_033423 glysoja_043681 glysoja_021775 glysoja_009950
glysoja_038876 glysoja_008236 glysoja_027572 glysoja_026394 glysoja_035827 glysoja_027368 glysoja_029585 glysoja_037277 glysoja_012958 glysoja_005135 glysoja_033839 glysoja_038677 glysoja_032848 glysoja_001186 glysoja_032769 glysoja_015622 glysoja_005338 glysoja_030932 glysoja_037278 glysoja_038027 glysoja_034635 glysoja_017352 glysoja_011530 glysoja_025814 glysoja_019208
glysoja_040846 glysoja_025670 glysoja_048826 glysoja_012911 glysoja_018227 glysoja_007671 glysoja_002043 glysoja_038263 glysoja_012678 glysoja_005948 glysoja_041590 glysoja_011355 glysoja_021772 glysoja_009032 glysoja_027331 glysoja_006379 glysoja_036677 glysoja_020138 glysoja_042857 glysoja_008925 glysoja_008373 glysoja_038223 glysoja_025718 glysoja_019159 glysoja_035923
glysoja_011677 glysoja_036728 glysoja_003540 glysoja_008721 glysoja_012338 glysoja_026687 glysoja_006578 glysoja_041466 glysoja_034792 glysoja_030058 glysoja_050263 glysoja_041896 glysoja_047985 glysoja_020121 glysoja_048083 glysoja_043559 glysoja_000021 glysoja_032285 glysoja_033680 glysoja_021304 glysoja_000443 glysoja_011370 glysoja_010615 glysoja_044131 glysoja_035110
glysoja_021787 glysoja_040844 glysoja_024879 glysoja_005202 glysoja_020658 glysoja_039458 glysoja_022687 glysoja_029738 glysoja_043794 glysoja_042322 glysoja_049990 glysoja_023163 glysoja_023508 glysoja_034679 glysoja_002648 glysoja_023128 glysoja_035017 glysoja_017572 glysoja_026136 glysoja_012216 glysoja_012625 glysoja_050122 glysoja_046032 glysoja_035014 glysoja_039475
glysoja_047209 glysoja_010253 glysoja_006596 glysoja_036737 glysoja_015589 glysoja_031584 glysoja_001000 glysoja_014610 glysoja_038286 glysoja_042874 glysoja_044795 glysoja_030739 glysoja_010883 glysoja_045289 glysoja_000011 glysoja_026806 glysoja_019393 glysoja_036043 glysoja_027413 glysoja_011070 glysoja_036078 glysoja_042186 glysoja_027335 glysoja_029061 glysoja_008227
glysoja_027469 glysoja_005378 glysoja_016983 glysoja_018321 glysoja_021780 glysoja_004987 glysoja_018685 glysoja_004111 glysoja_006793 glysoja_021628 glysoja_023656 glysoja_037348 glysoja_005947 glysoja_002023 glysoja_017719 glysoja_043777 glysoja_011009 glysoja_023445 glysoja_042742 glysoja_016517 glysoja_044514 glysoja_016782 glysoja_007792 glysoja_028759 glysoja_012539
glysoja_046373 glysoja_042144 glysoja_032567 glysoja_020149 glysoja_041380 glysoja_030420 glysoja_011725 glysoja_030368 glysoja_009844 glysoja_023276 glysoja_010357 glysoja_022083 glysoja_013209 glysoja_012633 glysoja_047654 glysoja_035887 glysoja_025463 glysoja_007362 glysoja_010902 glysoja_028355 glysoja_038922 glysoja_012890 glysoja_029319 glysoja_041752 glysoja_049279
glysoja_006467 glysoja_027753 glysoja_047408 glysoja_014361 glysoja_025602 glysoja_032547 glysoja_041418 glysoja_035086 glysoja_000441 glysoja_045802 glysoja_018370 glysoja_010384
